Organism: Haloferula luteola. Proteins placed by automatic annotation (unreviewed entries).

Sub-pathway: (S)-tetrahydrodipicolinate from L-aspartate
Step 1 of 4: aspartate kinase (EC 2.7.2.4). Genes: HNR46_000631 (A0A840UW59)
  L-aspartate + ATP = 4-phospho-L-aspartate + ADP [RHEA:23776]
Step 2 of 4: aspartate-semialdehyde dehydrogenase (EC 1.2.1.11). Genes: asd (HNR46_000564, A0A840V8Q7)
  L-aspartate 4-semialdehyde + phosphate + NADP(+) = 4-phospho-L-aspartate + NADPH + H(+) [RHEA:24284]
Step 3 of 4: 4-hydroxy-tetrahydrodipicolinate synthase (EC 4.3.3.7). Genes: dapA (HNR46_002841, A0A840V4U2)
  L-aspartate 4-semialdehyde + pyruvate = (2S,4S)-4-hydroxy-2,3,4,5-tetrahydrodipicolinate + H2O + H(+) [RHEA:34171]
Step 4 of 4: 4-hydroxy-tetrahydrodipicolinate reductase (EC 1.17.1.8). Genes: dapB (HNR46_002840, A0A840V3N2)
  (S)-2,3,4,5-tetrahydrodipicolinate + NAD(+) + H2O = (2S,4S)-4-hydroxy-2,3,4,5-tetrahydrodipicolinate + NADH + H(+) [RHEA:35323]
  (S)-2,3,4,5-tetrahydrodipicolinate + NADP(+) + H2O = (2S,4S)-4-hydroxy-2,3,4,5-tetrahydrodipicolinate + NADPH + H(+) [RHEA:35331]

Sub-pathway: LL-2,6-diaminopimelate from (S)-tetrahydrodipicolinate (aminotransferase route)
Step 1 of 1: LL-diaminopimelate aminotransferase (EC 2.6.1.83). Genes: HNR46_000704 (A0A840V944)
  (2S,6S)-2,6-diaminopimelate + 2-oxoglutarate = (S)-2,3,4,5-tetrahydrodipicolinate + L-glutamate + H2O + H(+) [RHEA:23988]

Sub-pathway: DL-2,6-diaminopimelate from LL-2,6-diaminopimelate
Step 1 of 1: diaminopimelate epimerase (EC 5.1.1.7). Genes: dapF (HNR46_002842, A0A840VAL8)
  (2S,6S)-2,6-diaminopimelate = meso-2,6-diaminopimelate [RHEA:15393]

Sub-pathway: L-lysine from DL-2,6-diaminopimelate
Step 1 of 1: diaminopimelate decarboxylase (EC 4.1.1.20). Genes: lysA (HNR46_003628, A0A840VL47)
  meso-2,6-diaminopimelate + H(+) = L-lysine + CO2 [RHEA:15101]

Pathway: L-lysine biosynthesis via DAP pathway (amino-acid biosynthesis) in Haloferula luteola.
